# Chrysophyceae clade H virus isolate SA1

Carbohydrate-active enzymes of this genome, by CAZy family (locus or protein name [GenBank protein]).
Taxonomy ID: 3438422
Lineage: Viruses; unclassified viruses
GlycosylTransferases (GT) in 11 proteins

GT1
  ChrysoHV_0979 [XVM28897.1]
GT2
  ChrysoHV_1051 [XVM28969.1]
GT7
  ChrysoHV_0436 [XVM28357.1]
GT8
  ChrysoHV_0974 [XVM28892.1]
GT11
  ChrysoHV_0970 [XVM28888.1]
GT25
  ChrysoHV_0977 [XVM28895.1]
GT32
  ChrysoHV_0127 [XVM28048.1]
  ChrysoHV_0706 [XVM28625.1]
GTnc
  ChrysoHV_0972 [XVM28890.1]
  ChrysoHV_0801 [XVM28719.1]
  ChrysoHV_0973 [XVM28891.1]